# Cell cycle organisation > cell cycle control > cyclin-dependent regulation > cyclin-dependent protein kinase complex > catalytic component CDKE

Organism: Aegilops tauschii
Source: MapMan bin assignment (PLAZA 5.0)

Genes assigned to this bin (1):
- AET1Gv20510900

Identifier: 13.1.1.2.5
Parent bin: Cell cycle organisation > cell cycle control > cyclin-dependent regulation > cyclin-dependent protein kinase complex
